Activation and oligomerization of BAK protein

Organism: Bos taurus
Source: Reactome R-BTA-111452; GO: positive regulation of mitochondrial outer membrane permeabilization involved in apoptotic signaling pathway (GO:1901030)

Inferred computationally, by protein orthology, from the curated human pathway; names of forms and residue numbers follow that pathway's proteins.

Parent pathway: Intrinsic Pathway for Apoptosis

Steps in order:

(1) tBID binds to inactive BAK protein
Equation: MYS-BID(61-195) + BAK1 => tBID bound to inactive BAK
Takes place in: mitochondrial outer membrane
Where:
  MYS-BID(61-195): with myristoylated residue
  tBID bound to inactive BAK = complex of MYS-BID(61-195), BAK1
PMID: 10950869
Follows, from another pathway: Translocation of tBID to mitochondria (in Activation of BID and translocation to mitochondria)
Next: step 2

(2) tBID activates BAK protein
Equation: tBID bound to inactive BAK => MYS-BID(61-195) + BAK1
Takes place in: mitochondrial outer membrane
PMID: 10950869
Next: step 3

(3) Oligomerization of BAK at the mitochondrial membrane
Equation: 2 BAK1 => Active oligomeric BAK
Takes place in: mitochondrial outer membrane
Where:
  Active oligomeric BAK = complex of 2 BAK1
PMID: 12721291
Leads on, in another pathway, to: Release of Cytochrome c from mitochondria (in Release of apoptotic factors from the mitochondria); Release of SMAC (DIABLO) from mitochondria (in Release of apoptotic factors from the mitochondria)

Participating genes (2): BAK1, BID